A KEGG organism pathway
Organism: Comamonas flocculans (Prokaryotes > Bacteria > Betaproteobacteria > Comamonas)
Projected from a reference pathway through KEGG orthologs, so not all of it need apply to this organism.

## Interactions and regulation (reference wiring, genes placed by orthology)
Key: -> activation, -| inhibition, => induced expression, =| repressed expression, --- binding, -+- dissociation, ..> indirect effect, -/- lost interaction, ... state change.
Orthophosphate is linked to phoR (relation type not given)
phoR -> phoB (phosphorylation)
Potassium cation is linked to FOZ74_12510 [envZ] (relation type not given)
FOZ74_12510 [envZ] -> ompR (phosphorylation)
Copper is linked to FOZ74_04100 [cusS]/FOZ74_12955 [cusS] (relation type not given)
FOZ74_04100 [cusS]/FOZ74_12955 [cusS] -> FOZ74_04095 [cusR]/FOZ74_12950 [cusR] (phosphorylation)
FOZ74_04095 [cusR]/FOZ74_12950 [cusR] => FOZ74_12885 [cusC]; FOZ74_12880 [cusB]; FOZ74_12875 [cusA]
FOZ74_11455 [glnD] -> FOZ74_02150 [glnB]
FOZ74_02150 [glnB] -> FOZ74_04950 [glnL]
FOZ74_04950 [glnL] -> FOZ74_04955 [glnG] (phosphorylation)
FOZ74_04955 [glnG] => glnA
Nitrogen is linked to FOZ74_04950 [glnL] and FOZ74_06290 [ntrY] (relation type not given)
FOZ74_06290 [ntrY] -> FOZ74_06285 [ntrX] (phosphorylation)
FOZ74_10575 [pilS] -> the complex of FOZ74_10570 [pilR] + rpoN (phosphorylation)
the complex of FOZ74_10570 [pilR] + rpoN => FOZ74_01450 [pilA]
the complex of FOZ74_04540 [pilJ] + FOZ74_04535 [chpA] + FOZ74_04545 [pilI] -> FOZ74_04555 [pilG]; FOZ74_04550 [pilH] (phosphorylation)
the complex of FOZ74_05660 [cheA] + FOZ74_02765 [mcp] group (FOZ74_02765 [mcp], FOZ74_06085 [mcp], FOZ74_08320 [mcp], FOZ74_08625 [mcp], FOZ74_08665 [mcp], FOZ74_10015 [mcp], FOZ74_12405 [mcp], FOZ74_12440 [mcp], FOZ74_14695 [mcp]) + FOZ74_05655 [cheW] -> cheY/FOZ74_05665 [cheY]; FOZ74_05640 [cheB]; FOZ74_11285 [cheV] (phosphorylation)
FOZ74_05640 [cheB] -| FOZ74_02765 [mcp] group (demethylation)
FOZ74_05650 [cheR] -> FOZ74_02765 [mcp] group (methylation)
Succinate/Fumarate is linked to FOZ74_14800 [dctS] (relation type not given)
FOZ74_14800 [dctS] -> FOZ74_14795 [dctR] (phosphorylation)
FOZ74_14795 [dctR] => FOZ74_02715 [dctP] group (FOZ74_02715 [dctP], FOZ74_05000 [dctP], FOZ74_07160 [dctP], FOZ74_07275 [dctP], FOZ74_09955 [dctP], FOZ74_13240 [dctP], FOZ74_14805 [dctP], FOZ74_14810 [dctP], FOZ74_15030 [dctP]); FOZ74_02705 [dctQ] group (FOZ74_02705 [dctQ], FOZ74_05005 [dctQ], FOZ74_07165 [dctQ], FOZ74_07280 [dctQ], FOZ74_09965 [dctQ], FOZ74_13250 [dctQ], FOZ74_14815 [dctQ], FOZ74_15025 [dctQ]); FOZ74_02710 [dctM] group (FOZ74_02710 [dctM], FOZ74_05010 [dctM], FOZ74_07170 [dctM], FOZ74_07285 [dctM], FOZ74_09960 [dctM], FOZ74_13245 [dctM], FOZ74_14820 [dctM], FOZ74_15020 [dctM])
FOZ74_03810 [algZ] -> FOZ74_03815 [algR] (phosphorylation)
flgM -| FOZ74_05880 [fliA]

## Genes
phoR (FOZ74_10800): phosphate regulon sensor histidine kinase PhoR [K07636; EC 2.7.13.3]
phoB (FOZ74_10805): phosphate regulon transcriptional regulatory protein PhoB [K07657]
pstS (FOZ74_10830): phosphate ABC transporter substrate-binding protein PstS [K02040]
FOZ74_12510: HAMP domain-containing protein [K07638; EC 2.7.13.3]
ompR (FOZ74_12505): two-component system response regulator OmpR [K07659]
FOZ74_03530: DegQ family serine endoprotease [K04771; EC 3.4.21.107]
FOZ74_10400: DegQ family serine endoprotease [K04771; EC 3.4.21.107]
FOZ74_00555: efflux RND transporter periplasmic adaptor subunit [K07799]
FOZ74_00550: MMPL family transporter [K07788]
FOZ74_00540: MMPL family transporter [K07789]
FOZ74_04100: heavy metal sensor histidine kinase [K07644; EC 2.7.13.3]
FOZ74_12955: heavy metal sensor histidine kinase [K07644; EC 2.7.13.3]
FOZ74_04095: response regulator [K07665]
FOZ74_12950: response regulator [K07665]
FOZ74_12885: TolC family protein [K07796]
FOZ74_12880: efflux RND transporter periplasmic adaptor subunit [K07798]
FOZ74_12875: efflux RND transporter permease subunit [K07787]
flhD (FOZ74_13830): flagellar transcriptional regulator FlhD [K02403]
flhC (FOZ74_13825): flagellar transcriptional regulator FlhC [K02402]
FOZ74_03605: hypothetical protein [K02406]
FOZ74_05980: flagellin [K02406]
FOZ74_05985: flagellin [K02406]
FOZ74_05880: RNA polymerase sigma factor FliA [K02405]
motA (FOZ74_05920): flagellar motor stator protein MotA [K02556]
FOZ74_02525: tripartite tricarboxylate transporter permease [K07793]
FOZ74_02530: tripartite tricarboxylate transporter TctB family protein [K07794]
FOZ74_02365: heme A synthase [K02259; EC 1.17.99.9]
FOZ74_09895: cytochrome oxidase assembly protein [K02259; EC 1.17.99.9]
dnaA (FOZ74_06960): chromosomal replication initiator protein DnaA [K02313]
FOZ74_07635: M15 family metallopeptidase [K08641; EC 3.4.13.22]
FOZ74_00360: CoA ester lyase [K01644; EC 4.1.3.34]
FOZ74_03810: sensor histidine kinase [K08082; EC 2.7.13.3]
FOZ74_03815: response regulator transcription factor [K08083]
FOZ74_05680: response regulator transcription factor [K07689]
FOZ74_11455: [protein-PII] uridylyltransferase [K00990; EC 2.7.7.59]
FOZ74_02150: P-II family nitrogen regulator [K04751]
FOZ74_04950: PAS domain-containing sensor histidine kinase [K07708; EC 2.7.13.3]
FOZ74_04955: nitrogen regulation protein NR(I) [K07712]
glnA (FOZ74_04945): type I glutamate--ammonia ligase [K01915; EC 6.3.1.2]
glnA (FOZ74_12780): type I glutamate--ammonia ligase [K01915; EC 6.3.1.2]
FOZ74_06290: HAMP domain-containing protein [K13598; EC 2.7.13.3]
FOZ74_06285: response regulator [K13599]
FOZ74_04830: acetyl-CoA C-acyltransferase [K00626; EC 2.3.1.9]
FOZ74_07490: acetyl-CoA C-acyltransferase family protein [K00626; EC 2.3.1.9]
FOZ74_09845: acetyl-CoA C-acetyltransferase [K00626; EC 2.3.1.9]
FOZ74_14675: acetyl-CoA C-acetyltransferase [K00626; EC 2.3.1.9]
FOZ74_10575: HAMP domain-containing histidine kinase [K02668; EC 2.7.13.3]
FOZ74_10570: sigma-54-dependent Fis family transcriptional regulator [K02667]
rpoN (FOZ74_07650): RNA polymerase factor sigma-54 [K03092]
FOZ74_01450: pilin [K02650]
FOZ74_05650: methyltransferase domain-containing protein [K00575; EC 2.1.1.80]
FOZ74_02765: HAMP domain-containing protein [K03406]
FOZ74_06085: HAMP domain-containing protein [K03406]
FOZ74_08320: hypothetical protein [K03406]
FOZ74_08625: methyl-accepting chemotaxis protein [K03406]
FOZ74_08665: HAMP domain-containing protein [K03406]
FOZ74_10015: HAMP domain-containing protein [K03406]
FOZ74_12405: methyl-accepting chemotaxis protein [K03406]
FOZ74_12440: HAMP domain-containing protein [K03406]
FOZ74_14695: chemotaxis protein [K03406]
FOZ74_05655: chemotaxis protein CheW [K03408]
FOZ74_05660: chemotaxis protein CheA [K03407; EC 2.7.13.3]
FOZ74_05665: response regulator [K03413]
cheY (FOZ74_05910): chemotaxis protein CheY [K03413]
FOZ74_05640: chemotaxis response regulator protein-glutamate methylesterase [K03412; EC 3.1.1.61, 3.5.1.44]
FOZ74_11285: chemotaxis protein CheV [K03415]
FOZ74_04540: methyl-accepting chemotaxis protein [K02660]
FOZ74_04545: chemotaxis protein CheW [K02659]
FOZ74_04535: response regulator [K06596]
FOZ74_04555: response regulator [K02657]
FOZ74_04550: response regulator [K02658]
FOZ74_14800: PAS domain S-box protein [K11711; EC 2.7.13.3]
FOZ74_14795: response regulator transcription factor [K11712]
FOZ74_02715: ABC transporter substrate-binding protein [K11688]
FOZ74_05000: DctP family TRAP transporter solute-binding subunit [K11688]
FOZ74_07160: TRAP transporter substrate-binding protein [K11688]
FOZ74_07275: C4-dicarboxylate ABC transporter substrate-binding protein [K11688]
FOZ74_09955: DctP family TRAP transporter solute-binding subunit [K11688]
FOZ74_13240: TRAP transporter substrate-binding protein [K11688]
FOZ74_14805: DctP family TRAP transporter solute-binding subunit [K11688]
FOZ74_14810: TRAP transporter substrate-binding protein [K11688]
FOZ74_15030: TRAP transporter substrate-binding protein [K11688]
FOZ74_02705: TRAP transporter small permease subunit [K11689]
FOZ74_05005: TRAP transporter small permease [K11689]
FOZ74_07165: TRAP transporter small permease subunit [K11689]
FOZ74_07280: TRAP transporter small permease [K11689]
FOZ74_09965: TRAP transporter small permease [K11689]
FOZ74_13250: TRAP transporter small permease [K11689]
FOZ74_14815: TRAP transporter small permease [K11689]
FOZ74_15025: TRAP transporter small permease subunit [K11689]
FOZ74_02710: TRAP transporter large permease subunit [K11690]
FOZ74_05010: TRAP transporter large permease [K11690]
FOZ74_07170: TRAP transporter large permease subunit [K11690]
FOZ74_07285: TRAP transporter large permease subunit [K11690]
FOZ74_09960: TRAP transporter large permease [K11690]
FOZ74_13245: TRAP transporter large permease subunit [K11690]
FOZ74_14820: TRAP transporter large permease subunit [K11690]
FOZ74_15020: TRAP transporter large permease subunit [K11690]
FOZ74_04450: amino acid ABC transporter ATP-binding protein [K10004; EC 7.4.2.1]
FOZ74_04455: amino acid ABC transporter permease [K10002]
FOZ74_04460: amino acid ABC transporter permease [K10003]
FOZ74_04465: transporter substrate-binding domain-containing protein [K10001]
FOZ74_00710: Crp/Fnr family transcriptional regulator [K10914]
FOZ74_06030: Crp/Fnr family transcriptional regulator [K10914]
FOZ74_08030: cyclic nucleotide-binding domain-containing protein [K10914]
petA (FOZ74_13925): ubiquinol-cytochrome c reductase iron-sulfur subunit [K00411; EC 7.1.1.8]
FOZ74_13930: cytochrome bc complex cytochrome b subunit [K00412]
FOZ74_13935: cytochrome c1 [K00413]
FOZ74_03275: c-type cytochrome [K08738]
FOZ74_00470: hypothetical protein [K00404; EC 7.1.1.9]
ccoN (FOZ74_13150): cytochrome-c oxidase, cbb3-type subunit I [K00404; EC 7.1.1.9]
FOZ74_00475: cytochrome-c oxidase [K00405]
ccoO (FOZ74_13155): cytochrome-c oxidase, cbb3-type subunit II [K00405]
FOZ74_13160: CcoQ/FixQ family Cbb3-type cytochrome c oxidase assembly chaperone [K00407]
ccoP (FOZ74_13165): cytochrome-c oxidase, cbb3-type subunit III [K00406]
FOZ74_15630: cytochrome bd-I ubiquinol oxidase subunit CydA [K00425; EC 7.1.1.7]
cydB (FOZ74_15635): cytochrome d ubiquinol oxidase subunit II [K00426; EC 7.1.1.7]
cydX (FOZ74_15640): cytochrome bd-I oxidase subunit CydX [K00424; EC 7.1.1.7]
FOZ74_03365: transporter [K12340]
FOZ74_14525: TolC family protein [K12340]
FOZ74_05330: hypothetical protein [K01991]
FOZ74_12790: low molecular weight phosphotyrosine protein phosphatase [K25307; EC 3.1.3.48]
flgM (FOZ74_05870): flagellar biosynthesis anti-sigma factor FlgM [K02398]
FOZ74_00695: response regulator
FOZ74_06220: cyclic nucleotide-binding domain-containing protein
FOZ74_14265: acetyl-CoA C-acyltransferase [K00632; EC 2.3.1.16]

The pathway described above: Two-component system - Comamonas flocculans
KEGG pathway cof02020
Class: Environmental Information Processing > Signal transduction
